Type III secretion system in Microterricola viridarii ERGS5 02

Genome GCF_001542775.1 (Actinomycetota); 3 of 37 orthologous groups present.

- SctL, Flagellar biosynthesis/Type III secretion system stator protein FliH/YscL/OrgB/HrpE, SctL family (COG1317): AWU67_RS07655 (WP_067227532.1, 218 aa)
- SctN, Flagellar biosynthesis/Type III secretion system ATPase FliI/YscN/InvC/EscN, SctN family (COG1157): AWU67_RS07650 (WP_234407421.1, 438 aa)
- SctQ, Flagellar biosynthesis/Type III secretion system protein FliN/YscQ/SpaO/HrcQ, SctQ family (COG1886): AWU67_RS07575 (WP_067227498.1, 249 aa)
Not found in this genome: FlgN (COG3418), MltE (COG0741), LcrH (COG6021), LcrQ (COG6030), SctA (COG6009), SctB (COG6010), SctD (COG6011), SctE (COG5613), SctF (COG6012), SctG (COG3126), SctI (COG6013), SctJ (COG4669), SctK (COG6014), SctO (COG6015), SctP (COG6016), SctR (COG4790), SctS (COG4794), SctT (COG4791), SctU (COG4792), SctV (COG4789), SctW (COG6017), SycN (COG6023), TyeA (COG6024), YlqH (COG2257), YopE (COG6025), YopH (COG5599), YopM (COG4886), YopP (COG6026), YopR (COG6028), YopT (COG6029), YscB (COG6020), YscE (COG6019), YscG (COG6018), YscX (COG6022)
